Pentose phosphate pathway in Thermoanaerobacter kivui

Class: Carbohydrate degradation. Proteins placed by automatic annotation (unreviewed entries).

Sub-pathway: D-glyceraldehyde 3-phosphate and beta-D-fructose 6-phosphate from D-ribose 5-phosphate and D-xylulose 5-phosphate (non-oxidative stage)
Step 2 of 3: transaldolase (EC 2.2.1.2). Genes: tal (TKV_c17750, A0A097ASX9)
  D-sedoheptulose 7-phosphate + D-glyceraldehyde 3-phosphate = D-erythrose 4-phosphate + beta-D-fructose 6-phosphate [RHEA:17053]

Sub-pathway: D-ribulose 5-phosphate from D-glucose 6-phosphate (oxidative stage)
Step 1 of 3: glucose-6-phosphate dehydrogenase (NADP(+)) (EC 1.1.1.49); glucose-6-phosphate dehydrogenase [NAD(P)(+)] (EC 1.1.1.363). Genes: zwf (TKV_c10790, A0A097AR31)
  D-glucose 6-phosphate + NADP(+) = 6-phospho-D-glucono-1,5-lactone + NADPH + H(+) [RHEA:15841]
